EMBL GEMs Methylophaga nitratireducenticrescens JAM1: Tyrosine, Tryptophan, and Phenylalanine Metabolism
Organism: Methylophaga nitratireducenticrescens JAM1
19 reactions and 21 genes.
The model file names no subsystems; reactions are grouped by the subsystem or pathway that their identifiers have in BiGG, VMH, KEGG or MetaCyc, so a group may be only a fragment of its pathway.

reaction | equation | compartment | EC | gene rule | PMID
DDPA: 3-deoxy-D-arabino-heptulosonate 7-phosphate synthetase | D-Erythrose 4-phosphate + H2O + Phosphoenolpyruvate → 2-Dehydro-3-deoxy-D-arabino-heptonate 7-phosphate + Phosphate | cytosol | 2.5.1.54 | WP_014707805.1 | -
DHQS: 3-dehydroquinate synthase | 2-Dehydro-3-deoxy-D-arabino-heptonate 7-phosphate → 3-Dehydroquinate + Phosphate | cytosol | 4.2.3.4 | WP_014705293.1 | -
DHQTi: 3-dehydroquinate dehydratase, irreversible | 3-Dehydroquinate → 3-Dehydroshikimate + H2O | cytosol | 4.2.1.10 | WP_014705361.1 | -
SHK3Dr: Shikimate dehydrogenase | 3-Dehydroshikimate + H+ + NADPH ⇌ NADP+ + Shikimate | cytosol | 1.1.1.282 | WP_014708042.1 | -
SHKK: Shikimate kinase | ATP + Shikimate → ADP + H+ + Shikimate 5-phosphate | cytosol | 2.7.1.71 | WP_041354156.1 | -
PSCVT: 3-phosphoshikimate 1-carboxyvinyltransferase | Phosphoenolpyruvate + Shikimate 5-phosphate ⇌ 5-O-(1-Carboxyvinyl)-3-phosphoshikimate + Phosphate | cytosol | 2.5.1.19 | WP_014706537.1 | -
CHORS: Chorismate synthase | 5-O-(1-Carboxyvinyl)-3-phosphoshikimate → Chorismate + Phosphate | cytosol | 4.2.3.5 | WP_014707687.1 | -
ANS: Anthranilate synthase | Chorismate + L-Glutamine → Anthranilate + L-Glutamate + H+ + Pyruvate | cytosol | 4.1.3.27 | WP_014707092.1 or (WP_014706869.1 and WP_014706870.1) | -
ANPRT: Anthranilate phosphoribosyltransferase | Anthranilate + 5-Phospho-alpha-D-ribose 1-diphosphate → Diphosphate + N-(5-Phospho-D-ribosyl)anthranilate | cytosol | 2.4.2.18 | WP_014706868.1 or WP_014707092.1 | -
PRAIi: Phosphoribosylanthranilate isomerase (irreversible) | N-(5-Phospho-D-ribosyl)anthranilate → 1-(2-Carboxyphenylamino)-1-deoxy-D-ribulose 5-phosphate | cytosol | 5.3.1.24 | WP_089418532.1 | -
IGPS: Indole-3-glycerol-phosphate synthase | 1-(2-Carboxyphenylamino)-1-deoxy-D-ribulose 5-phosphate + H+ → C'-(3-Indolyl)-glycerol 3-phosphate + CO2 + H2O | cytosol | 4.1.1.48 | WP_014706867.1 | -
TRPS1: Tryptophan synthase (indoleglycerol phosphate) | C'-(3-Indolyl)-glycerol 3-phosphate + L-Serine → Glyceraldehyde 3-phosphate + H2O + L-Tryptophan | cytosol | 4.2.1.20 | WP_014707375.1 and WP_014707376.1 | -
TRPS3: Tryptophan synthase (indoleglycerol phosphate) | C'-(3-Indolyl)-glycerol 3-phosphate → Glyceraldehyde 3-phosphate + Indole | cytosol | 4.2.1.20 | WP_014707375.1 | -
TRPS2: Tryptophan synthase (indole) | Indole + L-Serine → H2O + L-Tryptophan | cytosol | 4.2.1.20 | WP_014707376.1 | -
PHETA1: Phenylalanine transaminase | 2-Oxoglutarate + L-Phenylalanine ⇌ L-Glutamate + Phenylpyruvate | cytosol | 2.6.1.9 | WP_014706535.1 or WP_014706662.1 or WP_014707955.1 or WP_041354149.1 | -
TYRTA: Tyrosine transaminase | 2-Oxoglutarate + L-Tyrosine ⇌ 3-(4-Hydroxyphenyl)pyruvate + L-Glutamate | cytosol | 2.6.1.1, 2.6.1.5, 2.6.1.57 | WP_014706535.1 or WP_014706662.1 | -
CHORM: Chorismate mutase | Chorismate → Prephenate | cytosol | 5.4.99.5 | WP_014707278.1 | -
PPND: Prephenate dehydrogenase | NAD+ + Prephenate → 3-(4-Hydroxyphenyl)pyruvate + CO2 + NADH | cytosol | 1.3.1.12 | WP_014706536.1 or WP_014706537.1 | -
PPNDH: Prephenate dehydratase | H+ + Prephenate → CO2 + H2O + Phenylpyruvate | cytosol | 4.2.1.91 | WP_014707278.1 | -